MapMan bin: Lipid metabolism > fatty acid metabolism > fatty acid desaturation > electron supply > NADH:cytochrome-b5 reductase (CBR1)
Species: Cucumis sativus
Database: MapMan bin assignment (MapMan store resource 536)
Identifier: 5.1.7.1.1
Parent bin: Lipid metabolism > fatty acid metabolism > fatty acid desaturation > electron supply

Genes assigned to this bin (3):
- csav3_3g039690
- csav3_4g017410
- csav3_4g029030
